One subsystem of EMBL GEMs Streptomyces silaceus ACCC40021, a genome-scale metabolic model of Streptomyces silaceus ACCC40021: 20 reactions and 13 genes.
The model file names no subsystems; reactions are grouped by the subsystem or pathway that their identifiers have in BiGG, VMH, KEGG or MetaCyc, so a group may be only a fragment of its pathway.

reaction | equation | compartment | EC | gene rule | PMID
Homoserine O trans acetylase | Acetyl-CoA + L-Homoserine ⇌ CoA + O Acetyl L homoserine | cytosol | 2.3.1.31 | - | -
O acetylhomoserine  thiol  lyase | Hydrogen sulfide + O Acetyl L homoserine → Acetate + H+ + L-Homocysteine | cytosol | 2.5.1.49 | WP_076685361.1 | -
Adenosylhomocysteinase | S-Adenosyl-L-homocysteine + H2O ⇌ Adenosine + L-Homocysteine | cytosol | 3.3.1.1 | WP_076685837.1 | -
Cystathionine beta synthase | L-Homocysteine + L-Serine → L-Cystathionine + H2O | cytosol | 4.2.1.22 | WP_062774299.1 | -
Cystathionine g lyase | L-Cystathionine + H2O → 2-Oxobutanoate + L-Cysteine + Ammonium | cytosol | 4.4.1.1 | WP_076685361.1 | -
Metb1 | L-Cysteine + O Acetyl L homoserine → Acetate + L-Cystathionine + H+ | cytosol | 2.5.1.48 | WP_076685361.1 | -
Cystathionine b-lyase | L-Cystathionine + H2O → L-Homocysteine + Ammonium + Pyruvate | cytosol | 4.4.1.8 | WP_076687583.1 | -
Homocysteine S-methyltransferase | S-Adenosyl-L-methionine + L-Homocysteine → S-Adenosyl-L-homocysteine + H+ + L-Methionine | cytosol | 2.1.1.10 | WP_062774900.1 or WP_076687257.1 | -
Cytosine 5 methyltransferase | S-Adenosyl-L-methionine + Cytosine ⇌ S-Adenosyl-L-homocysteine + H+ + 5-Methylcytosine | cytosol | 2.1.1.37 | - | -
Methionine adenosyltransferase | ATP + H2O + L-Methionine → S-Adenosyl-L-methionine + Phosphate + Diphosphate | cytosol | 2.5.1.6 | WP_062779582.1 | -
Methionine g lyase | H2O + L-Methionine → 2-Oxobutanoate + Ammonium + Methanethiol | cytosol | 4.4.1.11 | WP_076689630.1 | -
Methionine oxidation (spontaneous) | Hydrogen peroxide + L-Methionine → H2O + L-Methionine Sulfoxide | cytosol | - | none (spontaneous) | -
L-methionine-S-oxide reductase | L-Methionine Sulfoxide + Reduced thioredoxin → H2O + L-Methionine + Oxidized thioredoxin | cytosol | 1.8.4.14 | (WP_062771077.1 and WP_062771426.1) or (WP_062771077.1 and WP_062772896.1) | -
Methionine oxidation 2 (spontaneous) | Hydrogen peroxide + L-Methionine → H2O + L-methionine-R-sulfoxide | cytosol | - | none (spontaneous) | -
L-methionine-R-sulfoxide reductase | L-methionine-R-sulfoxide + Reduced thioredoxin → H2O + L-Methionine + Oxidized thioredoxin | cytosol | 1.8.4.14 | WP_076684006.1 | -
Methionine synthase | 5-Methyltetrahydrofolate + L-Homocysteine → H+ + L-Methionine + 5,6,7,8-Tetrahydrofolate | cytosol | 2.1.1.13 | WP_076687026.1 | -
O-succinylhomoserine lyase (L-cysteine) | L-Cysteine + O-Succinyl-L-homoserine → L-Cystathionine + H+ + Succinate | cytosol | 2.5.1.48 | WP_076685361.1 | -
Homoserine O-succinyltransferase | L-Homoserine + Succinyl-CoA → CoA + O-Succinyl-L-homoserine | cytosol | 2.3.1.46 | - | -
O-succinylhomoserine lyase (H2S) | Hydrogen sulfide + O-Succinyl-L-homoserine → H+ + L-Homocysteine + Succinate | cytosol | 2.5.1.48 | WP_076685361.1 | -
O succinylhomoserine lyase  elimination   reversible | H2O + O-Succinyl-L-homoserine → 2-Oxobutanoate + H+ + Ammonium + Succinate | cytosol | 4.2.99.9 | WP_076685361.1 | -

Genes: WP_076685837.1, WP_076685361.1, WP_076687583.1, WP_062774299.1, WP_062774900.1, WP_076687257.1, WP_062779582.1, WP_076689630.1, WP_076687026.1, WP_062771077.1, WP_062771426.1, WP_062772896.1, WP_076684006.1

Subsystem: Methionine Metabolism